AALP_AA3G339600 targets
Arabis alpina, PlantRegMap

Method: promoter motif matches that lie in conserved elements or pass the FunTFBS conservation filter

Targets with a functional binding site (FunTFBS) (6):
AALP_AA1G040700, AALP_AA2G073100, AALP_AA2G248300, AALP_AA3G010300, AALP_AA3G145600, AALP_AA5G120400

Targets with a motif in a conserved element (58):
AALP_AA1G107700, AALP_AA1G129700, AALP_AA1G131100, AALP_AA1G131200, AALP_AA1G318000, AALP_AA2G064500, AALP_AA2G148300, AALP_AA2G197400, AALP_AA2G217700, AALP_AA3G008100, AALP_AA3G016900, AALP_AA3G022500, AALP_AA3G077900, AALP_AA3G080500, AALP_AA3G155800, AALP_AA3G163800, AALP_AA3G186100, AALP_AA3G207000, AALP_AA3G318100, AALP_AA3G373400, AALP_AA4G029000, AALP_AA4G096400, AALP_AA4G136400, AALP_AA4G202100, AALP_AA4G204700,
AALP_AA4G240700, AALP_AA4G251000, AALP_AA5G141100, AALP_AA5G153300, AALP_AA5G163300, AALP_AA5G181100, AALP_AA5G183500, AALP_AA5G198500, AALP_AA5G282900, AALP_AA6G018900, AALP_AA6G114100, AALP_AA6G158500, AALP_AA6G226700, AALP_AA6G229600, AALP_AA6G334300, AALP_AA6G354300, AALP_AA7G052400, AALP_AA7G128600, AALP_AA7G145800, AALP_AA7G156700, AALP_AA7G158600, AALP_AA8G103500, AALP_AA8G127400, AALP_AA8G139300, AALP_AA8G157600,
AALP_AA8G292100, AALP_AA8G340100, AALP_AA8G385600, AALP_AA8G385700, AALP_AA8G392300, AALP_AA8G456400, AALP_AA8G456500, SPL1
